MapMan bin: Protein homeostasis > proteolysis > serine-type peptidase activities > S8-class protease (subtilisin) families
Species: Hordeum vulgare
Database: MapMan bin assignment (PLAZA 5.0)
Identifier: 19.4.2.1
Parent bin: Protein homeostasis > proteolysis > serine-type peptidase activities
Child terms with annotated genes: Protein homeostasis > proteolysis > serine-type peptidase activities > S8-class protease (subtilisin) families > protease (SBT1) (14); Protein homeostasis > proteolysis > serine-type peptidase activities > S8-class protease (subtilisin) families > protease (SBT2) (3); Protein homeostasis > proteolysis > serine-type peptidase activities > S8-class protease (subtilisin) families > protease (SBT3) (2); Protein homeostasis > proteolysis > serine-type peptidase activities > S8-class protease (subtilisin) families > protease (SBT4) (1); Protein homeostasis > proteolysis > serine-type peptidase activities > S8-class protease (subtilisin) families > protease (SBT5) (6); Protein homeostasis > proteolysis > serine-type peptidase activities > S8-class protease (subtilisin) families > protease (SBT6.1) (1); Protein homeostasis > proteolysis > serine-type peptidase activities > S8-class protease (subtilisin) families > protease (SBT6.2) (1)

Protein homeostasis > proteolysis > serine-type peptidase activities > S8-class protease (subtilisin) families > protease (SBT1) (14):
- Horvu_MOREX_4H01G357700
- Horvu_MOREX_5H01G355200
- Horvu_MOREX_7H01G655300
- Horvu_MOREX_3H01G508500
- Horvu_MOREX_2H01G577300
- Horvu_MOREX_4H01G460400
- Horvu_MOREX_4H01G084600
- Horvu_MOREX_1H01G480700
- Horvu_MOREX_3H01G514100
- Horvu_MOREX_7H01G252200
- Horvu_MOREX_4H01G388600
- Horvu_MOREX_6H01G512100
- Horvu_MOREX_3H01G580100
- Horvu_MOREX_5H01G578800

Protein homeostasis > proteolysis > serine-type peptidase activities > S8-class protease (subtilisin) families > protease (SBT2) (3):
Horvu_MOREX_7H01G583000, Horvu_MOREX_2H01G567300, Horvu_MOREX_3H01G450900

Protein homeostasis > proteolysis > serine-type peptidase activities > S8-class protease (subtilisin) families > protease (SBT3) (2):
- Horvu_MOREX_5H01G480800
- Horvu_MOREX_4H01G421400

Protein homeostasis > proteolysis > serine-type peptidase activities > S8-class protease (subtilisin) families > protease (SBT4) (1):
Horvu_MOREX_7H01G157800

Protein homeostasis > proteolysis > serine-type peptidase activities > S8-class protease (subtilisin) families > protease (SBT5) (6):
Horvu_MOREX_2H01G632200, Horvu_MOREX_6H01G217600, Horvu_MOREX_7H01G533400, Horvu_MOREX_3H01G412400, Horvu_MOREX_5H01G033400, Horvu_MOREX_5H01G414900

Protein homeostasis > proteolysis > serine-type peptidase activities > S8-class protease (subtilisin) families > protease (SBT6.1) (1):
Horvu_MOREX_7H01G136200

Protein homeostasis > proteolysis > serine-type peptidase activities > S8-class protease (subtilisin) families > protease (SBT6.2) (1):
- Horvu_MOREX_6H01G379400
